L-homocysteine biosynthesis in Cellulosimicrobium funkei

Class: Amino-acid biosynthesis. Proteins placed by automatic annotation (unreviewed entries).

Sub-pathway: L-homocysteine from S-adenosyl-L-homocysteine
Step 1 of 1: adenosylhomocysteinase (EC 3.13.2.1). Genes: ahcY (FB00_06985, A0A0H2KPQ1), ahcY (E1O70_13035, A0A4Y8R0R3)
  S-adenosyl-L-homocysteine + H2O = L-homocysteine + adenosine [RHEA:21708]
